Organism: Salvia bowleyana
Source: MapMan bin assignment (PLAZA 5.0)

Benzoyl-CoA ligase (2):
SalBow5G3875, SalBow5G4117

MapMan bin: Clade-specific metabolism > Brassicaceae > glucosinolate biosynthesis > secondary modifications
Identifier: 30.1.1.10
Parent bin: Clade-specific metabolism > Brassicaceae > glucosinolate biosynthesis
Child terms with annotated genes: Clade-specific metabolism > Brassicaceae > glucosinolate biosynthesis > secondary modifications > benzoyl-CoA ligase (BZO1) (2)
